1499973.35 (emmamglass/ProbioticsAndWomensHealth): Glycolysis / Gluconeogenesis
Organism: Escherichia marmotae
36 reactions and 72 genes.
The model file names no subsystems; reactions are grouped by the subsystem or pathway that their identifiers have in BiGG, VMH, KEGG or MetaCyc, so a group may be only a fragment of its pathway.
Gene identifiers with a prefix, such as vow:A9237_02875, appear to be sequence matches in KEGG and can belong to other species.

1. Protein-N(pai)-phosphohistidine:sugar N(pai)-phosphotransferase (rxn06860_c), EC 2.7.1.69
   Ursin + Protein N-pros-phosphohistidine ⇌ Arbutin-6P + Protein histidine  (cytosol)
   Genes: vow:A9237_02875 or eco:b2417

2. Arbutin 6-phosphate glucohydrolase (rxn03481_c), EC 3.2.1.86
   Arbutin-6P + H2O ⇌ Quinol + beta-D-Glucose 6-phosphate  (cytosol)
   Genes: kox:KOX_13335 or ema:C1192_03625 or ema:C1192_21110

3. Salicin 6-phosphate glucohydrolase (rxn03482_c), EC 3.2.1.86
   Salicin-6P + H2O ⇌ Saligenin + beta-D-Glucose 6-phosphate  (cytosol)
   Genes: kox:KOX_13335 or ema:C1192_03625 or ema:C1192_21110

4. Glucose-6-Phosphate Isomerase (rxn34220_c), EC 5.1.3.15, 5.3.1.9
   D-glucose-6-phosphate ⇌ beta-D-Glucose 6-phosphate  (cytosol)
   Genes: ema:C1192_18450 or ema:C1192_03415 or stek:AXG53_18125

5. Glucose-6-Phosphate Isomerase (rxn33486_c), EC 5.3.1.9
   beta-D-Glucose 6-phosphate ⇌ D-fructose-6-phosphate  (cytosol)
   Genes: ema:C1192_18450

6. Glucokinase (rxn33404_c), EC 2.7.1.1, 2.7.1.2
   ATP + beta-D-Glucose ⇌ ADP + H+ + beta-D-Glucose 6-phosphate  (cytosol)
   Genes: ptx:ABW99_20025 or aon:DEH84_11885 or myl:C3E77_01360 or ema:C1192_23510 or bgl:bglu_1g08040 or gym:GYMC10_4090 or hhl:Halha_2127 or lbn:LBUCD034_2113

7. Protein-N(pai)-phosphohistidine:sugar N(pai)-phosphotransferase (rxn06678_c), EC 2.7.1.69
   Salicin + Protein N-pros-phosphohistidine ⇌ Salicin-6P + Protein histidine  (cytosol)
   Genes: vow:A9237_02875 or eco:b2417

8. Protein-N(pai)-phosphohistidine:sugar N(pai)-phosphotransferase (rxn15363_c), EC 2.7.1.69
   Protein N-pros-phosphohistidine + ALPHA-D-GLUCOSE ⇌ Protein histidine + 6-O-phosphonato-alpha-D-glucopyranose  (cytosol)
   Genes: ema:C1192_04150 or eco:b2417 or eco:b1101

9. RXN-6182 (rxn38399_c), EC 5.3.1.9
   6-O-phosphonato-alpha-D-glucopyranose ⇌ 6-O-phosphonato-beta-D-fructofuranose  (cytosol)
   Genes: ema:C1192_18450

10. 6-phosphofructokinase (rxn38004_c), EC 2.7.1.11
   6-O-phosphonato-beta-D-fructofuranose + ATP ⇌ ADP + H+ + 1,6-di-O-phosphonato-beta-D-fructofuranose  (cytosol)
   Genes: ema:C1192_03675 or ema:C1192_17785

11. 1,6-Diphosphofructose aldolase (rxn38097_c), EC 4.1.2.13
   1,6-di-O-phosphonato-beta-D-fructofuranose ⇌ Glycerone-phosphate + Glyceraldehyde3-phosphate  (cytosol)
   Genes: ecg:E2348C_3172 or eco:b2097

12. Triosephosphate Isomerase (rxn33035_c), EC 5.3.1.1
   Glyceraldehyde3-phosphate ⇌ Glycerone-phosphate  (cytosol)
   Genes: eco:b3919

13. 3-phosphoglyceraldehyde dehydrogenase (rxn38113_c), EC 1.2.1.12, 1.2.1.59
   NAD + Phosphate + Glyceraldehyde3-phosphate ⇌ 1,3-Bisphospho-D-glycerate + NADH + H+  (cytosol)
   Genes: eco:b1779 or ecp:ECP_1421

14. 3-PGK (rxn38257_c), EC 2.7.2.3
   ATP + 3-Phosphoglycerate ⇌ ADP + 1,3-Bisphospho-D-glycerate  (cytosol)
   Genes: dsd:GD606_04755 or eco:b2926

15. D-fructose 1,6-diphosphatase (rxn30665_c), EC 3.1.3.11
   H2O + 1,6-di-O-phosphonato-beta-D-fructofuranose ⇌ Phosphate + 6-O-phosphonato-beta-D-fructofuranose  (cytosol)
   Genes: efe:EFER_4310 or ema:C1192_17830 or ema:C1192_20920

16. ATP:alpha-D-glucose 6-phosphotransferase (rxn38359_c), EC 2.7.1.1, 2.7.1.2
   ATP + ALPHA-D-GLUCOSE ⇌ ADP + H+ + 6-O-phosphonato-alpha-D-glucopyranose  (cytosol)
   Genes: ptx:ABW99_20025 or aon:DEH84_11885 or myl:C3E77_01360 or ema:C1192_23510 or bgl:bglu_1g08040 or gym:GYMC10_4090 or hhl:Halha_2127 or lbn:LBUCD034_2113

17. Alpha-D-Glucose-1-Phosphate Phosphohydrolase (rxn15095_c), EC 3.1.3.10
   Glucose-1-phosphate + H2O → Phosphate + ALPHA-D-GLUCOSE  (cytosol)
   Genes: ema:C1192_07200 or ema:C1192_16065

18. 2-Phospho-D-glycerate 2,3-phosphomutase (rxn35234_c), EC 5.4.2.1, 5.4.2.11, 5.4.2.12
   3-Phosphoglycerate ⇌ 2-Phospho-D-glycerate  (cytosol)
   Genes: ecoo:ECRM13514_4604 or eco:b0755 or ema:C1192_12995 or tap:GZ22_08020

19. 14-3-2-protein (rxn37953_c), EC 4.2.1.11
   2-Phospho-D-glycerate ⇌ H2O + Phosphoenolpyruvate  (cytosol)
   Genes: eco:b2779 or pfla:Pflav_081640

20. Gtp:Oxaloacetate Carboxy-Lyase (Adding Gtp;Phosphoenolpyruvate-Forming) (rxn00305_c), EC 4.1.1.32
   Oxaloacetate + GTP ⇌ CO2 + GDP + Phosphoenolpyruvate  (cytosol)
   Genes: tbz:BK011_03200

21. ATP:oxaloacetate carboxy-lyase (transphosphorylating) (rxn35519_c), EC 4.1.1.49
   ATP + Oxaloacetate ⇌ ADP + CO2 + Phosphoenolpyruvate  (cytosol)
   Genes: ema:C1192_14855

22. ATP:pyruvate 2-O-phosphotransferase (rxn35242_c), EC 2.7.1.40
   ADP + Phosphoenolpyruvate + H+ ⇌ ATP + Pyruvate  (cytosol)
   Genes: ema:C1192_06355 or ema:C1192_03875

23. pyruvate dehydrogenase E1 component alpha subunit (rxn31361_c), EC 1.2.4.1, 2.2.1.6, 4.1.1.1
   Pyruvate + TPP + H+ → CO2 + 2-Hydroxyethyl-ThPP  (cytosol)
   Genes: rub:GBA63_11955 or eco:b3670 or msa:Mycsm_04004 or eco:b3769 or ema:C1192_12580 or eok:G2583_0082 or ema:C1192_16725 or ema:C1192_12405 or ema:C1192_17140

24. 2-(alpha-Hydroxyethyl)thiamine diphosphate:lipoamide (rxn34254_c), EC 1.2.4.1
   Lipoamide + 2-Hydroxyethyl-ThPP ⇌ TPP + S-Acetyldihydrolipoamide  (cytosol)
   Genes: ema:C1192_12405

25. DIHYDLIPACETRANS-RXN (rxn38077_c), EC 2.3.1.12
   Dihydrolipoamide + Acetyl-CoA ⇌ S-Acetyldihydrolipoamide + CoA  (cytosol)
   Genes: ema:C1192_12400

26. pyruvate synthase (rxn35453_c), EC 1.2.7.-, 1.2.7.1
   CoA + Pyruvate + 2 Oxidizedferredoxin ⇌ CO2 + Acetyl-CoA + H+ + 2 Reducedferredoxin  (cytosol)
   Genes: ema:C1192_05390

27. Acetate--Coa Ligase (Adp-Forming) (rxn31758_c), EC 6.2.1.13
   ATP + CoA + Acetate ⇌ ADP + Phosphate + Acetyl-CoA  (cytosol)
   Genes: tag:Tagg_0726

28. (S)-Lactate:NAD+ oxidoreductase (rxn34240_c), EC 1.1.1.27
   NAD + L-Lactate ⇌ NADH + Pyruvate + H+  (cytosol)
   Genes: bpe:BP0379

29. Enzyme N6-(Dihydrolipoyl)Lysine:Nad+ Oxidoreductase; Dihydrolipoyl Dehydrogenase (rxn31329_c), EC 1.8.1.4
   Dihydrolipoamide-E + NAD ⇌ NADH + H+ + Enzyme N6-(lipoyl)lysine  (cytosol)
   Genes: ecf:ECH74115_0123 or bgq:X265_13470

30. ALCOHOL-DEHYDROG-RXN (rxn38034_c), EC 1.1.1.1, 1.1.1.71
   Ethanol + NAD ⇌ NADH + H+ + Acetaldehyde  (cytosol)
   Genes: ema:C1192_17690 or ema:C1192_04770 or ema:C1192_10880 or snz:DC008_30700 or ema:C1192_05890 or ema:C1192_23215

31. Aldehyde Dehydrogenase, Putative / Antiquitin, Putative (rxn31363_c), EC 1.2.1.3, 1.2.1.4, 1.2.1.5
   H2O + NADP + Acetaldehyde ⇌ NADPH + Acetate + 2 H+  (cytosol)
   Genes: ema:C1192_17695

32. Acetyl-Coa Synthetase (rxn30338_c), EC 6.2.1.1
   ATP + CoA + Acetate → PPi + AMP + Acetyl-CoA + H+  (cytosol)
   Genes: ema:C1192_18695 or hyb:Q5W_03760

33. Phosphoglucomutase (rxn33867_c), EC 5.4.2.2, 5.4.2.5
   Glucose-1-phosphate ⇌ D-glucose-6-phosphate  (cytosol)
   Genes: ema:C1192_09270 or scou:SCORR_v1c07590

34. Aldose 1-epimerase (rxn34185_c), EC 5.1.3.3
   D-Glucose ⇌ beta-D-Glucose  (cytosol)
   Genes: ema:C1192_16070 or ema:C1192_08555 or ema:C1192_22810

35. Ethanol:Cytochrome C Oxidoreductase (rxn03517_c), EC 1.1.2.8
   Pyrroloquinoline-quinone + Ethanol → Acetaldehyde + PQQH2  (cytosol)
   Genes: sacg:FDZ84_00605

36. Itp:Oxaloacetate Carboxy-Lyase (Adding Itp; Phosphoenolpyruvate-Forming) (rxn00519_c), EC 4.1.1.32
   Oxaloacetate + ITP → CO2 + Phosphoenolpyruvate + IDP  (cytosol)
   Genes: tbz:BK011_03200